AGORA2 Bacillus subtilis B 1: Glyoxylate and dicarboxylate metabolism
Organism: Bacillus subtilis B 1
12 reactions and 15 genes.

- Formate + Nicotinamide adenine dinucleotide → Carbon dioxide + Nicotinamide adenine dinucleotide - reduced in the cytosol. Formate Dehydrogenase (EC 1.2.1.2), encoded by (Bacillus_subtilis_B_1__.RAST.CDS.3660 or Bacillus_subtilis_B_1__.RAST.CDS.1879) or (Bacillus_subtilis_B_1__.RAST.CDS.103 or Bacillus_subtilis_B_1__.RAST.CDS.2805) or Bacillus_subtilis_B_1__.RAST.CDS.537. Rhea 15988; KEGG R00519; MetaNetX MNXR99475.
- Carbon dioxide + glycolaldehyde → proton + 3-hydroxypyruvate in the cytosol. Glycoaldehyde:CO2 ligase (EC 4.1.1.40), no gene assigned. MetaNetX MNXR3013.
- Oxidized ferredoxin + 2 L-glutamate ⇌ 2-Oxoglutarate + Reduced ferredoxin + L-glutamine in the cytosol. glu-L[c]:ferredoxin oxidoreductase (transaminating) (EC 1.4.7.1), encoded by Bacillus_subtilis_B_1__.RAST.CDS.1358. MetaNetX MNXR35431.
- proton + L-tartrate ⇌ Carbon dioxide + D-glycerate in the cytosol. (R,R)-tartrate carboxy-lyase (D-glycerate-forming) (EC 4.1.1.73), encoded by Bacillus_subtilis_B_1__.RAST.CDS.1453 and Bacillus_subtilis_B_1__.RAST.CDS.1453. MetaNetX MNXR93735.
- 2-Hydroxy-3-oxopropanoate + proton + Nicotinamide adenine dinucleotide phosphate - reduced ⇌ D-glycerate + Nicotinamide adenine dinucleotide phosphate in the cytosol. tartronate semialdehyde reductase, NADP (EC 1.1.1.60), encoded by Bacillus_subtilis_B_1__.RAST.CDS.2060. MetaNetX MNXR6034.
- Nicotinamide adenine dinucleotide + L-tartrate ⇌ proton + Nicotinamide adenine dinucleotide - reduced + Oxaloglycolate in the cytosol. tartrate dehydrogenase (EC 1.1.1.93), encoded by Bacillus_subtilis_B_1__.RAST.CDS.1453 and Bacillus_subtilis_B_1__.RAST.CDS.1453. MetaNetX MNXR93883.
- Nicotinamide adenine dinucleotide + meso-Tartrate ⇌ proton + Nicotinamide adenine dinucleotide - reduced + Oxaloglycolate in the cytosol. meso-Tartaric acid:NAD+ oxidoreductase (EC 1.1.1.93), encoded by Bacillus_subtilis_B_1__.RAST.CDS.1453 and Bacillus_subtilis_B_1__.RAST.CDS.1453. MetaNetX MNXR7120.
- 2-Hydroxy-3-oxopropanoate + proton + Nicotinamide adenine dinucleotide - reduced → D-glycerate + Nicotinamide adenine dinucleotide in the cytosol. tartronate semialdehyde reductase irreversible, encoded by Bacillus_subtilis_B_1__.RAST.CDS.2060.
- glyoxylate + Water + Nicotinamide adenine dinucleotide → 2 proton + Nicotinamide adenine dinucleotide - reduced + oxalate(2-) in the cytosol. Glyoxylate Oxidase, encoded by Bacillus_subtilis_B_1__.RAST.CDS.2841 or Bacillus_subtilis_B_1__.RAST.CDS.215 or Bacillus_subtilis_B_1__.RAST.CDS.1291 or Bacillus_subtilis_B_1__.RAST.CDS.3901. MetaNetX MNXR100304.
- glyoxylate + proton + Nicotinamide adenine dinucleotide - reduced → glycolate + Nicotinamide adenine dinucleotide in the cytosol. Glycolate dehydrogenase (NAD) (EC 1.1.1.26), encoded by Bacillus_subtilis_B_1__.RAST.CDS.746 and (Bacillus_subtilis_B_1__.RAST.CDS.746 or Bacillus_subtilis_B_1__.RAST.CDS.2804). MetaNetX MNXR2759.
- glycolate + O2 → glyoxylate + Hydrogen peroxide in the cytosol. Glycolate oxidase (EC 1.1.3.15), encoded by Bacillus_subtilis_B_1__.RAST.CDS.3811 and unknown gene. Rhea 25314; KEGG R00475; MetaNetX MNXR100338.
- glyoxylate + proton + Nicotinamide adenine dinucleotide phosphate - reduced → glycolate + Nicotinamide adenine dinucleotide phosphate in the cytosol. Glycolate Dehydrogenase (NADP) (EC 1.1.1.79), encoded by (Bacillus_subtilis_B_1__.RAST.CDS.2804 or Bacillus_subtilis_B_1__.RAST.CDS.746) and Bacillus_subtilis_B_1__.RAST.CDS.746. Rhea 10995; KEGG R00465; MetaNetX MNXR100332.